Organism: Megamonas hypermegale. Proteins placed by automatic annotation (unreviewed entries).

Sub-pathway: L-histidine from 5-phospho-alpha-D-ribose 1-diphosphate
Step 1 of 9: ATP phosphoribosyltransferase (EC 2.4.2.17). Genes: hisG (SAMEA4364220_01105, A0A239TNV5)
  1-(5-phospho-beta-D-ribosyl)-ATP + diphosphate = 5-phospho-alpha-D-ribose 1-diphosphate + ATP [RHEA:18473]
Step 3 of 9: phosphoribosyl-AMP cyclohydrolase (EC 3.5.4.19); phosphoribosyl-ATP diphosphatase (EC 3.6.1.31). Genes: hisE (SAMEA4364220_01112, A0A239TPQ4)
  1-(5-phospho-beta-D-ribosyl)-5'-AMP + H2O = 1-(5-phospho-beta-D-ribosyl)-5-[(5-phospho-beta-D-ribosylamino)methylideneamino]imidazole-4-carboxamide [RHEA:20049]
  1-(5-phospho-beta-D-ribosyl)-ATP + H2O = 1-(5-phospho-beta-D-ribosyl)-5'-AMP + diphosphate + H(+) [RHEA:22828]
Step 4 of 9: 1-(5-phosphoribosyl)-5-[(5-phosphoribosylamino)methylideneamino]imidazole-4-carboxamide isomerase (EC 5.3.1.16). Genes: hisA (SAMEA4364220_01110, A0A239TNF2)
  1-(5-phospho-beta-D-ribosyl)-5-[(5-phospho-beta-D-ribosylamino)methylideneamino]imidazole-4-carboxamide = 5-[(5-phospho-1-deoxy-D-ribulos-1-ylimino)methylamino]-1-(5-phospho-beta-D-ribosyl)imidazole-4-carboxamide [RHEA:15469]
Step 5 of 9: imidazole glycerol-phosphate synthase (EC 4.3.2.10). Genes: hisF (SAMEA4364220_01111, A0A239TPF6)
  5-[(5-phospho-1-deoxy-D-ribulos-1-ylimino)methylamino]-1-(5-phospho-beta-D-ribosyl)imidazole-4-carboxamide + L-glutamine = D-erythro-1-(imidazol-4-yl)glycerol 3-phosphate + 5-amino-1-(5-phospho-beta-D-ribosyl)imidazole-4-carboxamide + L-glutamate + H(+) [RHEA:24793]
Step 5 of 9: imidazole glycerol-phosphate synthase (EC 4.3.2.10); glutaminase (EC 3.5.1.2). Genes: hisH1 (SAMEA4364220_01109, A0A239TNX7)
  5-[(5-phospho-1-deoxy-D-ribulos-1-ylimino)methylamino]-1-(5-phospho-beta-D-ribosyl)imidazole-4-carboxamide + L-glutamine = D-erythro-1-(imidazol-4-yl)glycerol 3-phosphate + 5-amino-1-(5-phospho-beta-D-ribosyl)imidazole-4-carboxamide + L-glutamate + H(+) [RHEA:24793]
  L-glutamine + H2O = L-glutamate + NH4(+) [RHEA:15889]
Step 6 of 9: imidazoleglycerol-phosphate dehydratase (EC 4.2.1.19). Genes: hisB (SAMEA4364220_01108, A0A239TNE1)
  D-erythro-1-(imidazol-4-yl)glycerol 3-phosphate = 3-(imidazol-4-yl)-2-oxopropyl phosphate + H2O [RHEA:11040]
Step 7 of 9: histidinol-phosphate transaminase (EC 2.6.1.9). Genes: hisC2 (SAMEA4364220_01107, A0A239TQE9)
  L-histidinol phosphate + 2-oxoglutarate = 3-(imidazol-4-yl)-2-oxopropyl phosphate + L-glutamate [RHEA:23744]
Step 8 of 9: histidinol-phosphatase (EC 3.1.3.15). Genes: SAMEA4364220_00079 (A0A239T7S4), SAMEA4364220_00449 (A0A239TDG2), SAMEA4364220_01794 (A0A239U012)
  L-histidinol phosphate + H2O = L-histidinol + phosphate [RHEA:14465]
Step 9 of 9: histidinol dehydrogenase (EC 1.1.1.23). Genes: hisD (SAMEA4364220_01106, A0A239TPC2)
  L-histidinol + 2 NAD(+) + H2O = L-histidine + 2 NADH + 3 H(+) [RHEA:20641]

Not placed at a step:
Other members. Genes: hisZ (SAMEA4364220_01103, A0A239TNU4)

Pathway: L-histidine biosynthesis (amino-acid biosynthesis) in Megamonas hypermegale.
